A KEGG organism pathway
Organism: Paracoccus stylophorae (Prokaryotes > Bacteria > Alphaproteobacteria > Paracoccus)
Projected from a reference pathway through KEGG orthologs, so not all of it need apply to this organism.

Interactions and regulation (reference wiring, genes placed by orthology)
  Key: -> activation, -| inhibition, => induced expression, =| repressed expression, --- binding, -+- dissociation, ..> indirect effect, -/- lost interaction, ... state change.
  Orthophosphate is linked to JHW45_08415 [phoR] (relation type not given)
  JHW45_08415 [phoR] -> phoB (phosphorylation)
  Potassium cation is linked to JHW45_07010 [envZ] (relation type not given)
  JHW45_07010 [envZ] -> JHW45_16425 [ompR] (phosphorylation)
  JHW45_05035 [glnD] -> JHW45_05510 [glnB]
  JHW45_05510 [glnB] -> JHW45_14915 [glnL]
  JHW45_14915 [glnL] -> JHW45_14910 [glnG] (phosphorylation)
  JHW45_14910 [glnG] => glnA/JHW45_05450 [glnA]/JHW45_15070 [glnA]
  Nitrogen is linked to JHW45_14915 [glnL] and JHW45_14905 [ntrY] (relation type not given)
  JHW45_14905 [ntrY] -> JHW45_14900 [ntrX] (phosphorylation)
  Succinate/(S)-Malate/L-Aspartate is linked to JHW45_13395 [dctB] (relation type not given)
  JHW45_09220 [cckA] -> JHW45_06135 [chpT] (phosphorylation)
  JHW45_06135 [chpT] -> JHW45_05800 [ctrA] (phosphorylation)
  JHW45_08725 [pleD] is linked to 3',5'-Cyclic diGMP (relation type not given)
  JHW45_17340 [regB] -> JHW45_17330 [regA] (phosphorylation)
  JHW45_17330 [regA] => JHW45_08620 [CYC]/JHW45_04990 [CYC]; petA; JHW45_01575 [CYTB]; JHW45_01570 [CYC1]; ccoN; ccoO; JHW45_07095 [ccoQ]/JHW45_13845 [ccoQ]; ccoP; JHW45_16260 [cydA]; cydB; cydX

Genes
  JHW45_08415: PAS domain-containing protein [K07636; EC 2.7.13.3]
  phoB (JHW45_01560): phosphate regulon transcriptional regulator PhoB [K07657]
  JHW45_01535: substrate-binding domain-containing protein [K02040]
  JHW45_07010: two-component sensor histidine kinase [K07638; EC 2.7.13.3]
  JHW45_16425: response regulator [K07659]
  JHW45_08390: DegQ family serine endoprotease [K04771; EC 3.4.21.107]
  JHW45_02870: flagellin [K02406]
  motA (JHW45_02040): flagellar motor stator protein MotA [K02556]
  JHW45_05550: tripartite tricarboxylate transporter permease [K07793]
  JHW45_06970: tripartite tricarboxylate transporter permease [K07793]
  JHW45_01340: tripartite tricarboxylate transporter permease [K07793]
  JHW45_02330: tripartite tricarboxylate transporter permease [K07793]
  JHW45_05545: tripartite tricarboxylate transporter TctB family protein [K07794]
  JHW45_01335: tripartite tricarboxylate transporter TctB family protein [K07794]
  JHW45_02335: tripartite tricarboxylate transporter TctB family protein [K07794]
  JHW45_01330: tripartite tricarboxylate transporter substrate binding protein [K07795]
  JHW45_02340: tripartite tricarboxylate transporter substrate binding protein [K07795]
  JHW45_08470: COX15/CtaA family protein [K02259; EC 1.17.99.9]
  dnaA (JHW45_00005): chromosomal replication initiator protein DnaA [K02313]
  JHW45_00310: nitrate reductase subunit alpha [K00370; EC 1.7.5.1, 1.7.99.-]
  narH (JHW45_00305): nitrate reductase subunit beta [K00371; EC 1.7.5.1, 1.7.99.-]
  narI (JHW45_00295): respiratory nitrate reductase subunit gamma [K00374; EC 1.7.5.1, 1.7.99.-]
  narJ (JHW45_00300): nitrate reductase molybdenum cofactor assembly chaperone [K00373]
  JHW45_02520: hypothetical protein [K07675; EC 2.7.13.3]
  JHW45_07935: autoinducer binding domain-containing protein [K07782]
  JHW45_02360: LuxR family transcriptional regulator [K07782]
  JHW45_05035: [protein-PII] uridylyltransferase [K00990; EC 2.7.7.59]
  JHW45_05510: P-II family nitrogen regulator [K04751]
  JHW45_14915: PAS domain-containing protein [K07708; EC 2.7.13.3]
  JHW45_14910: sigma-54-dependent Fis family transcriptional regulator [K07712]
  JHW45_05450: glutamine synthetase [K01915; EC 6.3.1.2]
  glnA (JHW45_05515): type I glutamate--ammonia ligase [K01915; EC 6.3.1.2]
  JHW45_15070: glutamine synthetase [K01915; EC 6.3.1.2]
  JHW45_14905: PAS domain-containing sensor histidine kinase [K13598; EC 2.7.13.3]
  JHW45_14900: sigma-54-dependent Fis family transcriptional regulator [K13599]
  JHW45_03210: short-chain fatty acid transporter [K02106]
  JHW45_06715: acetyl-CoA C-acetyltransferase [K00626; EC 2.3.1.9]
  JHW45_07820: acetyl-CoA acetyltransferase [K00626; EC 2.3.1.9]
  JHW45_12935: acetyl-CoA C-acetyltransferase [K00626; EC 2.3.1.9]
  JHW45_16760: acetyl-CoA C-acetyltransferase [K00626; EC 2.3.1.9]
  JHW45_17560: acetyl-CoA C-acyltransferase [K00626; EC 2.3.1.9]
  JHW45_00690: acetyl-CoA C-acyltransferase family protein [K00626; EC 2.3.1.9]
  JHW45_02180: acetyl-CoA C-acyltransferase [K00626; EC 2.3.1.9]
  JHW45_03270: acetyl-CoA C-acetyltransferase [K00626; EC 2.3.1.9]
  JHW45_13395: sensor histidine kinase [K10125; EC 2.7.13.3]
  JHW45_08725: diguanylate cyclase [K02488; EC 2.7.7.65]
  JHW45_09220: response regulator [K13587; EC 2.7.13.3]
  JHW45_06135: histidine phosphotransferase [K13588]
  JHW45_05800: response regulator transcription factor [K13584]
  JHW45_16235: DctP family TRAP transporter solute-binding subunit [K11688]
  JHW45_16230: TRAP transporter small permease [K11689]
  JHW45_07800: TRAP transporter large permease [K11690]
  JHW45_16225: TRAP transporter large permease subunit [K11690]
  JHW45_05745: TRAP transporter large permease [K11690]
  JHW45_14875: TRAP transporter large permease subunit [K11690]
  JHW45_17575: TRAP transporter large permease [K11690]
  JHW45_07500: glutaminase [K01425; EC 3.5.1.2]
  JHW45_17340: ActS/PrrB/RegB family redox-sensitive histidine kinase [K15011; EC 2.7.13.3]
  JHW45_17330: ActR/PrrA/RegA family redox response regulator transcription factor [K15012]
  petA (JHW45_01580): ubiquinol-cytochrome c reductase iron-sulfur subunit [K00411; EC 7.1.1.8]
  JHW45_01575: cytochrome b N-terminal domain-containing protein [K00412]
  JHW45_01570: cytochrome c1 [K00413]
  JHW45_08620: cytochrome c family protein [K08738]
  JHW45_04990: cytochrome C [K08738]
  ccoN (JHW45_07085): cytochrome-c oxidase, cbb3-type subunit I [K00404; EC 7.1.1.9]
  ccoN (JHW45_13855): cytochrome-c oxidase, cbb3-type subunit I [K00404; EC 7.1.1.9]
  ccoO (JHW45_07090): cytochrome-c oxidase, cbb3-type subunit II [K00405]
  ccoO (JHW45_13850): cytochrome-c oxidase, cbb3-type subunit II [K00405]
  JHW45_07095: cbb3-type cytochrome c oxidase subunit 3 [K00407]
  JHW45_13845: cbb3-type cytochrome c oxidase subunit 3 [K00407]
  ccoP (JHW45_07100): cytochrome-c oxidase, cbb3-type subunit III [K00406]
  ccoP (JHW45_13840): cytochrome-c oxidase, cbb3-type subunit III [K00406]
  JHW45_16260: cytochrome ubiquinol oxidase subunit I [K00425; EC 7.1.1.7]
  cydB (JHW45_16255): cytochrome d ubiquinol oxidase subunit II [K00426; EC 7.1.1.7]
  cydX (JHW45_16250): cytochrome bd-I oxidase subunit CydX [K00424; EC 7.1.1.7]
  JHW45_12840: TolC family outer membrane protein [K12340]
  JHW45_05900: polysaccharide biosynthesis/export family protein [K01991]

Name of this pathway: Two-component system - Paracoccus stylophorae
KEGG pathway pstl02020
Class: Environmental Information Processing > Signal transduction
